Acarbose and validamycin biosynthesis - Photobacterium sp. CCB-ST2H9
KEGG pathway phot00525
Organism: Photobacterium sp. CCB-ST2H9 (Prokaryotes > Bacteria > other Gammaproteobacteria > Photobacterium)
Projected from a reference pathway through KEGG orthologs, so not all of it need apply to this organism.
Only part of this genome's gene assignments is listed here.
Class: Metabolism > Biosynthesis of other secondary metabolites

[Reactions]
- D-Glucose 1-phosphate => dTDP-glucose. dTTP + D-Glucose 1-phosphate <=> Diphosphate + dTDP-glucose (R02328, EC 2.7.7.24). Catalysed by glucose-1-phosphate thymidylyltransferase: rfbA (L4174_012110).
- dTDP-glucose => dTDP-4-oxo-6-deoxy-D-glucose. dTDP-glucose <=> dTDP-4-oxo-6-deoxy-D-glucose + H2O (R06513, EC 4.2.1.46). Catalysed by dTDP-glucose 4,6-dehydratase: rfbB (L4174_012115).
